# TGF-beta signaling pathway - Caenorhabditis briggsae (nematode)
KEGG pathway cbr04350
Organism: Caenorhabditis briggsae (nematode) (Eukaryotes > Animals > other Ecdysozoa > Nematodes)
The steps and any description are KEGG's general ones. This genome's genes are matched to them by orthology.
Class: Environmental Information Processing > Signal transduction

The transforming growth factor-beta (TGF-beta) family members, which include TGF-betas, activins and bone morphogenetic proteins (BMPs), are structurally related secreted cytokines found in species ranging from worms and insects to mammals. A wide spectrum of cellular functions such as proliferation, apoptosis, differentiation and migration are regulated by TGF-beta family members. TGF-beta family member binds to the Type II receptor and recruits Type I, whereby Type II receptor phosphorylates and activates Type I. The Type I receptor, in turn, phosphorylates receptor-activated Smads ( R-Smads: Smad1, Smad2, Smad3, Smad5, and Smad8). Once phosphorylated, R-Smads associate with the co-mediator Smad, Smad4, and the heteromeric complex then translocates into the nucleus. In the nucleus, Smad complexes activate specific genes through cooperative interactions with other DNA-binding and coactivator (or co-repressor) proteins.

Interactions and regulation (reference wiring, genes placed by orthology):
  Key: -> activation, -| inhibition, => induced expression, =| repressed expression, --- binding, -+- dissociation, ..> indirect effect, -/- lost interaction, ... state change.
  Cbr-dbl-1 -> Cbr-sma-6
  Cbr-sma-6 -> Cbr-sma-2/Cbr-sma-3 (phosphorylation)
  Cbr-drag-1 --- Cbr-sma-6
  Cbr-sma-2/Cbr-sma-3 -> Cbr-daf-3/Cbr-sma-4
  CBG_23299 [GREM] -| Cbr-dbl-1
  Cbr-mpk-1 -| Cbr-sma-2/Cbr-sma-3
  CBG_03266 [TMEM53] group (CBG_03266 [TMEM53], CBG_03927 [TMEM53], CBG_03928 [TMEM53], CBG_12665 [TMEM53]) -| Cbr-sma-2/Cbr-sma-3
  Cbr-daf-3/Cbr-sma-4 -> the complex of Cbr-dpl-1 + Cbr-efl-1 + Cbr-lin-35
  the complex of Cbr-hda-1 group (Cbr-hda-1, CBG_09063 [HDAC1_2], Cbr-hda-2, CBG_15416 [HDAC1_2], Cbr-hda-3) + Cbr-sin-3 -| Cbr-daf-3/Cbr-sma-4
  Cbr-rho-1 -> Cbr-let-502
  Cbr-paa-1/Cbr-let-92 -> CBG_10201 [RPS6KB] group (CBG_10201 [RPS6KB], Cbr-rsks-1, CBG_16239 [RPS6KB], CBG_16302 [RPS6KB], CBG_24789 [RPS6KB]) (dephosphorylation)

Genes:
  CBG_23299: Protein CBG23299 [K23318]
  Cbr-dbl-1 (CBG_19011): Protein CBR-DBL-1 [K04662]
  Cbr-sma-6 (CBG_02627): Protein CBR-SMA-6 [K13578; EC 2.7.11.30]
  Cbr-drag-1 (CBG_22147): Protein CBR-DRAG-1 [K23096]
  Cbr-daf-4 (CBG_08963): Protein CBR-DAF-4 [K13596; EC 2.7.11.30]
  Cbr-sma-2 (CBG_06922): Protein CBR-SMA-2 [K04676]
  Cbr-sma-3 (CBG_16541): Protein CBR-SMA-3 [K04676]
  Cbr-daf-3 (CBG_08108): Protein CBR-DAF-3 [K04501]
  Cbr-sma-4 (CBG_09090): Protein CBR-SMA-4 [K04501]
  Cbr-rbx-1 (CBG_19342): Protein CBR-RBX-1 [K03868; EC 2.3.2.32]
  CBG_17038: Protein CBG17038 [K03347]
  CBG_17039: Protein CBG17039 [K03347]
  Cbr-cul-1 (CBG_18382): Protein CBR-CUL-1 [K03347]
  CBG_00481: Protein CBG00481 [K03094]
  Cbr-skr-10 (CBG_00482): Protein CBR-SKR-10 [K03094]
  CBG_00496: Protein CBG00496 [K03094]
  CBG_02202: Protein CBG02202 [K03094]
  CBG_02414: Protein CBG02414 [K03094]
  Cbr-skr-1 (CBG_03758): Protein CBR-SKR-1 [K03094]
  Cbr-skr-20 (CBG_05259): Protein CBR-SKR-20 [K03094]
  Cbr-skr-19 (CBG_05260): Protein CBR-SKR-19 [K03094]
  Cbr-skr-21 (CBG_05261): Protein CBR-SKR-21 [K03094]
  Cbr-skr-16 (CBG_05791): Protein CBR-SKR-16 [K03094]
  CBG_08898: Protein CBG08898 [K03094]
  CBG_09040: Protein CBG09040 [K03094]
  CBG_09125: Protein CBG09125 [K03094]
  CBG_09126: Protein CBG09126 [K03094]
  CBG_10989: Protein CBG10989 [K03094]
  Cbr-skr-17 (CBG_12957): Protein CBR-SKR-17 [K03094]
  CBG_12958: Protein CBG12958 [K03094]
  CBG_14875: Protein CBG14875 [K03094]
  CBG_14876: Protein CBG14876 [K03094]
  CBG_15626: Protein CBG15626 [K03094]
  CBG_25600: Protein CBG25600 [K03094]
  Cbr-mpk-1 (CBG_21247): Protein CBR-MPK-1 [K04371; EC 2.7.11.24]
  CBG_03266: Protein CBG03266 [K28359]
  CBG_03927: Protein CBG03927 [K28359]
  CBG_03928: Protein CBG03928 [K28359]
  CBG_12665: Protein CBG12665 [K28359]
  Cbr-rho-1 (CBG_13664): Protein CBR-RHO-1 [K04513]
  Cbr-let-502 (CBG_03960): Protein CBR-LET-502 [K04514; EC 2.7.11.39]
  Cbr-paa-1 (CBG_05190): Protein CBR-PAA-1 [K03456]
  Cbr-let-92 (CBG_06179): Protein CBR-LET-92 [K04382; EC 3.1.3.16]
  CBG_10201: Protein CBG10201 [K04688; EC 2.7.11.1]
  Cbr-rsks-1 (CBG_13216): Protein CBR-RSKS-1 [K04688; EC 2.7.11.1]
  CBG_16239: Protein CBG16239 [K04688; EC 2.7.11.1]
  CBG_16302: Protein CBG16302 [K04688; EC 2.7.11.1]
  CBG_24789: Protein CBG24789 [K04688; EC 2.7.11.1]
  Cbr-lin-35 (CBG_04064): Protein CBR-LIN-35 [K04681]
  Cbr-efl-1 (CBG_18599): Protein CBR-EFL-1 [K04682]
  Cbr-dpl-1 (CBG_00935): Protein CBR-DPL-1 [K04683]
  Cbr-cbp-1 (CBG_09974): Protein CBR-CBP-1 [K04498; EC 2.3.1.48]
  CBG_20008: Protein CBG20008 [K04498; EC 2.3.1.48]
  Cbr-sin-3 (CBG_12722): Protein CBR-SIN-3 [K11644]
  Cbr-hda-1 (CBG_04588): Protein CBR-HDA-1 [K06067; EC 3.5.1.98]
  CBG_09063: Protein CBG09063 [K06067; EC 3.5.1.98]
  Cbr-hda-2 (CBG_13352): Protein CBR-HDA-2 [K06067; EC 3.5.1.98]
  CBG_15416: Protein CBG15416 [K06067; EC 3.5.1.98]
  Cbr-hda-3 (CBG_18689): Protein CBR-HDA-3 [K06067; EC 3.5.1.98]

Compounds on the reference map, across all species:
Fe3+

Related pathways:
  Ubiquitin mediated proteolysis
